TRPC7: predicted functional interactions
Reactome functional interaction network. Organism: Homo sapiens.

TRPC7 has a predicted functional interaction (classifier score) with ITPR3 (0.88), TRPC3 (0.92), TRPC6 (0.96).